Protoporphyrin-IX biosynthesis in Mergibacter septicus

Class: Porphyrin-containing compound metabolism. Proteins placed by automatic annotation (unreviewed entries).

Sub-pathway: 5-aminolevulinate from L-glutamyl-tRNA(Glu)
Step 1 of 2: glutamyl-tRNA reductase (EC 1.2.1.70). Genes: hemA (CEP48_04780, A0A8E3SD12)
  (S)-4-amino-5-oxopentanoate + tRNA(Glu) + NADP(+) = L-glutamyl-tRNA(Glu) + NADPH + H(+) [RHEA:12344]
Step 2 of 2: glutamate-1-semialdehyde 2,1-aminomutase (EC 5.4.3.8). Genes: hemL (CEP48_07140, A0A8D4J0B0)
  (S)-4-amino-5-oxopentanoate = 5-aminolevulinate [RHEA:14265]

Sub-pathway: coproporphyrinogen-III from 5-aminolevulinate
Step 1 of 4: porphobilinogen synthase (EC 4.2.1.24). Genes: CEP48_04630 (A0A8E3MG67)
  2 5-aminolevulinate = porphobilinogen + 2 H2O + H(+) [RHEA:24064]
Step 2 of 4: hydroxymethylbilane synthase (EC 2.5.1.61). Genes: hemC (CEP48_07995, A0A8E3S9A2)
  4 porphobilinogen + H2O = hydroxymethylbilane + 4 NH4(+) [RHEA:13185]
Step 3 of 4: uroporphyrinogen-III synthase (EC 4.2.1.75). Genes: CEP48_08000 (A0A8E3S921)
  hydroxymethylbilane = uroporphyrinogen III + H2O [RHEA:18965]
Step 4 of 4: uroporphyrinogen decarboxylase (EC 4.1.1.37). Genes: hemE (CEP48_06610, A0A8E3S928)
  uroporphyrinogen III + 4 H(+) = coproporphyrinogen III + 4 CO2 [RHEA:19865]

Sub-pathway: protoporphyrinogen-IX from coproporphyrinogen-III (AdoMet route)
Step 1 of 1: coproporphyrinogen dehydrogenase (EC 1.3.98.3). Genes: hemN (CEP48_04705, A0A8E3MGD4)
  coproporphyrinogen III + 2 S-adenosyl-L-methionine = protoporphyrinogen IX + 2 5'-deoxyadenosine + 2 L-methionine + 2 CO2 [RHEA:15425]

Sub-pathway: protoporphyrin-IX from protoporphyrinogen-IX
Step 1 of 1: protoporphyrinogen IX dehydrogenase (quinone) (EC 1.3.5.3). Genes: hemG (CEP48_07610, A0A8D4LKL7)
  protoporphyrinogen IX + 3 a ubiquinone = protoporphyrin IX + 3 a ubiquinol [RHEA:63936]
  protoporphyrinogen IX + 3 a quinone = protoporphyrin IX + 3 a quinol [RHEA:65032]
  protoporphyrinogen IX + 3 a menaquinone = protoporphyrin IX + 3 a menaquinol [RHEA:27409]
